Purine nucleoside salvage in Balearica regulorum gibbericeps

Class: Purine metabolism. Proteins placed by automatic annotation (unreviewed entries).

Member: purine-nucleoside phosphorylase (EC 2.4.2.1). Genes: N312_04893 (A0A087V872)
  inosine + phosphate = alpha-D-ribose 1-phosphate + hypoxanthine [RHEA:27646]
  guanosine + phosphate = alpha-D-ribose 1-phosphate + guanine [RHEA:13233]
  2'-deoxyguanosine + phosphate = 2-deoxy-alpha-D-ribose 1-phosphate + guanine [RHEA:27738]
  2'-deoxyinosine + phosphate = 2-deoxy-alpha-D-ribose 1-phosphate + hypoxanthine [RHEA:27750]
